Organism: Ananas comosus
Source: MapMan bin assignment (PLAZA 5.0)

Genes assigned to this bin (4):
LOC109714959 Aco007447 LOC109728486 Aco005061

MapMan bin: Multi-process regulation > Programmed Cell Death (PCD) system > PCD regulatory protein (LSD/LOL)
Identifier: 27.2.1
Parent bin: Multi-process regulation > Programmed Cell Death (PCD) system
